Organism: Henningerozyma blattae CBS 6284. Proteins placed by automatic annotation (unreviewed entries).

Member: glycogen(starch) synthase (EC 2.4.1.11). Genes: TBLA0D05020 (TBLA_0D05020, I2H3P4)
  [(1->4)-alpha-D-glucosyl](n) + UDP-alpha-D-glucose = [(1->4)-alpha-D-glucosyl](n+1) + UDP + H(+) [RHEA:18549]
Other members. Genes: TBLA0C01380 (TBLA_0C01380, I2H0Q1)

Pathway: glycogen biosynthesis (glycan biosynthesis) in Henningerozyma blattae CBS 6284.
